L-proline degradation into L-glutamate in Fusarium mangiferae

Class: Amino-acid degradation. Proteins placed by automatic annotation (unreviewed entries).

Sub-pathway: L-glutamate from L-proline
Step 2 of 2: L-glutamate gamma-semialdehyde dehydrogenase (EC 1.2.1.88). Genes: FMAN_00784 (A0A1L7SC44), FMAN_05379 (A0A1L7SPY3), FMAN_03325 (A0A1L7TBA9), FMAN_14940 (A0A1L7U428)
  L-glutamate 5-semialdehyde + NAD(+) + H2O = L-glutamate + NADH + 2 H(+) [RHEA:30235]
